# Amino acid metabolism > biosynthesis > serine family > cysteine > O-acetylserine sulfydrylase (OASS)

Organism: Lonicera japonica
Source: MapMan bin assignment (PLAZA 5.0)

Genes assigned to this bin (3):
- Lj3A734T59
- Lj6A608T68
- Lj7C477G7

Identifier: 4.1.4.2.2
Parent bin: Amino acid metabolism > biosynthesis > serine family > cysteine
